Glycolysis in Estrella lausannensis

Class: Carbohydrate degradation. Proteins placed by automatic annotation (unreviewed entries).

Sub-pathway: D-glyceraldehyde 3-phosphate and glycerone phosphate from D-glucose
Step 2 of 4: glucose-6-phosphate isomerase (EC 5.3.1.9). Genes: pgi (ELAC_1999, A0A0H5DRJ5)
  alpha-D-glucose 6-phosphate = beta-D-fructose 6-phosphate [RHEA:11816]
Step 3 of 4: diphosphate--fructose-6-phosphate 1-phosphotransferase (EC 2.7.1.90). Genes: pfkA (ELAC_0814, A0A0H5DQ40)
  beta-D-fructose 6-phosphate + diphosphate = beta-D-fructose 1,6-bisphosphate + phosphate + H(+) [RHEA:13613]

Sub-pathway: D-glyceraldehyde 3-phosphate from glycerone phosphate
Step 1 of 1: triose-phosphate isomerase (EC 5.3.1.1). Genes: tpiA (ELAC_0747, A0A0H5DR42)
  D-glyceraldehyde 3-phosphate = dihydroxyacetone phosphate [RHEA:18585]

Sub-pathway: pyruvate from D-glyceraldehyde 3-phosphate
Step 2 of 5: phosphoglycerate kinase (EC 2.7.2.3). Genes: pgk (ELAC_1687, A0A0H5DT68)
  (2R)-3-phosphoglycerate + ATP = (2R)-3-phospho-glyceroyl phosphate + ADP [RHEA:14801]
Step 3 of 5: phosphoglycerate mutase (2,3-diphosphoglycerate-dependent) (EC 5.4.2.11); phosphoglycerate mutase (2,3-diphosphoglycerate-independent) (EC 5.4.2.12). Genes: gpmA (ELAC_1633, A0A0H5DQM4)
  (2R)-2-phosphoglycerate = (2R)-3-phosphoglycerate [RHEA:15901]
Step 4 of 5: phosphopyruvate hydratase (EC 4.2.1.11). Genes: eno (ELAC_0067, A0A0H5E2K6)
  (2R)-2-phosphoglycerate = phosphoenolpyruvate + H2O [RHEA:10164]
Step 5 of 5: pyruvate kinase (EC 2.7.1.40). Genes: pyk (ELAC_0714, A0A0H5DNT7)
  pyruvate + ATP = phosphoenolpyruvate + ADP + H(+) [RHEA:18157]
